[NiFe] hydrogenase maturation in Streptomyces lavendulae subsp. lavendulae

Class: Protein modification. Proteins placed by automatic annotation (unreviewed entries).

Member. Genes: hypF (SLAV_31530, A0A2K8PNN0)
  C-terminal L-cysteinyl-[HypE protein] + carbamoyl phosphate + ATP + H2O = C-terminal S-carboxamide-L-cysteinyl-[HypE protein] + AMP + phosphate + diphosphate + H(+) [RHEA:55636]
